Organism: Sus scrofa

Ligands in cell-cell communication lists:
- IL12A (Interleukin-12 subunit alpha): listed by ConnectomeDB2025; inferred from the human pair; PMID 11086056
- IL12B (Interleukin-12 subunit beta): listed by ConnectomeDB2025; inferred from the human pair; PMID 29287995, 7843232
- IL23A (Interleukin-23 subunit alpha): listed by ConnectomeDB2025; inferred from the human pair; PMID 11114383

Receptor: IL12RB1